UMP biosynthesis via de novo pathway in Malikia spinosa

Class: Pyrimidine metabolism. Proteins placed by automatic annotation (unreviewed entries).

Sub-pathway: (S)-dihydroorotate from bicarbonate
Step 1 of 3: carbamoyl-phosphate synthase (glutamine-hydrolyzing) (EC 6.3.5.5); glutaminase (EC 3.5.1.2). Genes: carA (C6P61_00125, A0A2S9KJC7)
  hydrogencarbonate + L-glutamine + 2 ATP + H2O = carbamoyl phosphate + L-glutamate + 2 ADP + phosphate + 2 H(+) [RHEA:18633]
  L-glutamine + H2O = L-glutamate + NH4(+) [RHEA:15889]
Step 1 of 3: carbamoyl-phosphate synthase (glutamine-hydrolyzing) (EC 6.3.5.5); carbamoyl-phosphate synthase (ammonia) (EC 6.3.4.16). Genes: carB (C6P61_00130, A0A2S9KJA0)
  hydrogencarbonate + L-glutamine + 2 ATP + H2O = carbamoyl phosphate + L-glutamate + 2 ADP + phosphate + 2 H(+) [RHEA:18633]
  hydrogencarbonate + NH4(+) + 2 ATP = carbamoyl phosphate + 2 ADP + phosphate + 2 H(+) [RHEA:18029]
Step 2 of 3: aspartate carbamoyltransferase (EC 2.1.3.2). Genes: pyrB (C6P61_08665, A0A2S9KEN2)
  carbamoyl phosphate + L-aspartate = N-carbamoyl-L-aspartate + phosphate + H(+) [RHEA:20013]
Step 3 of 3: dihydroorotase (EC 3.5.2.3). Genes: pyrC (C6P61_00925, A0A2S9KJ40)
  (S)-dihydroorotate + H2O = N-carbamoyl-L-aspartate + H(+) [RHEA:24296]

Sub-pathway: orotate from (S)-dihydroorotate (quinone route)
Step 1 of 1: dihydroorotate dehydrogenase (quinone) (EC 1.3.5.2). Genes: pyrD (C6P61_09245, A0A2S9KE43)
  (S)-dihydroorotate + a quinone = orotate + a quinol [RHEA:30187]

Sub-pathway: UMP from orotate
Step 1 of 2: orotate phosphoribosyltransferase (EC 2.4.2.10). Genes: pyrE (C6P61_00840, A0A2S9KJ50)
  orotidine 5'-phosphate + diphosphate = orotate + 5-phospho-alpha-D-ribose 1-diphosphate [RHEA:10380]
Step 2 of 2: orotidine-5'-phosphate decarboxylase (EC 4.1.1.23). Genes: pyrF (C6P61_04660, A0A2S9KH66)
  orotidine 5'-phosphate + H(+) = UMP + CO2 [RHEA:11596]
